# Lipid metabolism > galactolipid and sulfolipid biosynthesis > digalactosyldiacylglycerol synthase (DGD)

Organism: Tripterygium wilfordii
Source: MapMan bin assignment (PLAZA 5.0)

Genes assigned to this bin (3):
- TWI59G0095
- TWI74G0530
- TWI77G0972

Identifier: 5.3.3
Parent bin: Lipid metabolism > galactolipid and sulfolipid biosynthesis
